MapMan bin: Cell cycle organisation > mitosis and meiosis > meiotic recombination > meiotic crossover > class I interference-sensitive crossover pathway > transverse filament protein of synaptonemal complex (ZYP1/ZIP1)
Species: Beta vulgaris
Database: MapMan bin assignment (PLAZA 5.0)
Identifier: 13.3.5.5.1.3
Parent bin: Cell cycle organisation > mitosis and meiosis > meiotic recombination > meiotic crossover > class I interference-sensitive crossover pathway

Genes assigned to this bin (1):
- EL10Ac1g01221
